3-deoxy-D-manno-octulosonate biosynthesis in Hydrogenophaga aromaticivorans

Class: Carbohydrate biosynthesis. Proteins placed by automatic annotation (unreviewed entries).

Sub-pathway: 3-deoxy-D-manno-octulosonate from D-ribulose 5-phosphate
Step 2 of 3: 3-deoxy-8-phosphooctulonate synthase (EC 2.5.1.55). Genes: kdsA (F3K02_22305, A0A7Y8H167)
  D-arabinose 5-phosphate + phosphoenolpyruvate + H2O = 3-deoxy-alpha-D-manno-2-octulosonate-8-phosphate + phosphate [RHEA:14053]
